Isopentenyl diphosphate biosynthesis via DXP pathway in Luteibacter yeojuensis

Class: Isoprenoid biosynthesis. Proteins placed by automatic annotation (unreviewed entries).

Sub-pathway: isopentenyl diphosphate from 1-deoxy-D-xylulose 5-phosphate
Step 1 of 6: 1-deoxy-D-xylulose-5-phosphate reductoisomerase (EC 1.1.1.267). Genes: dxr (VI08_06140, A0A0F3KYZ1), dxr (HBF32_15745, A0A7X5QWX8)
  2-C-methyl-D-erythritol 4-phosphate + NADP(+) = 1-deoxy-D-xylulose 5-phosphate + NADPH + H(+) [RHEA:13717]
Step 2 of 6: 2-C-methyl-D-erythritol 4-phosphate cytidylyltransferase (EC 2.7.7.60). Genes: ispD (VI08_02145, A0A0F3L3R9), ispD (HBF32_06860, A0A7X5QTU3)
  2-C-methyl-D-erythritol 4-phosphate + CTP + H(+) = 4-CDP-2-C-methyl-D-erythritol + diphosphate [RHEA:13429]
Step 3 of 6: 4-(cytidine 5'-diphospho)-2-C-methyl-D-erythritol kinase (EC 2.7.1.148). Genes: ispE (VI08_10070, A0A0F3KSQ1), ispE (HBF32_09555, A0A7X5QUK4)
  4-CDP-2-C-methyl-D-erythritol + ATP = 4-CDP-2-C-methyl-D-erythritol 2-phosphate + ADP + H(+) [RHEA:18437]
Step 4 of 6: 2-C-methyl-D-erythritol 2,4-cyclodiphosphate synthase (EC 4.6.1.12). Genes: ispF (VI08_02140, A0A0F3L0J6), ispF (HBF32_06855, A0A7X5QTR9)
  4-CDP-2-C-methyl-D-erythritol 2-phosphate = 2-C-methyl-D-erythritol 2,4-cyclic diphosphate + CMP [RHEA:23864]
Step 5 of 6: (E)-4-hydroxy-3-methylbut-2-enyl-diphosphate synthase (flavodoxin) (EC 1.17.7.3). Genes: ispG (VI08_14945, A0A0F3KHD1), ispG (HBF32_05205, A0A7X5QT49)
  (2E)-4-hydroxy-3-methylbut-2-enyl diphosphate + oxidized [flavodoxin] + H2O + 2 H(+) = 2-C-methyl-D-erythritol 2,4-cyclic diphosphate + reduced [flavodoxin] [RHEA:43604]
Step 6 of 6: 4-hydroxy-3-methylbut-2-enyl diphosphate reductase (EC 1.17.7.4). Genes: ispH (VI08_15215, A0A0F3KGH0), ispH (HBF32_08400, A0A7X5QU58)
  dimethylallyl diphosphate + 2 oxidized [2Fe-2S]-[ferredoxin] + H2O = (2E)-4-hydroxy-3-methylbut-2-enyl diphosphate + 2 reduced [2Fe-2S]-[ferredoxin] + 2 H(+) [RHEA:24825]
  isopentenyl diphosphate + 2 oxidized [2Fe-2S]-[ferredoxin] + H2O = (2E)-4-hydroxy-3-methylbut-2-enyl diphosphate + 2 reduced [2Fe-2S]-[ferredoxin] + 2 H(+) [RHEA:24488]
